Organism: Rhodovarius crocodyli. Proteins placed by automatic annotation (unreviewed entries).

Sub-pathway: UDP-alpha-D-glucuronate from UDP-alpha-D-glucose
Step 1 of 1: UDP-glucose 6-dehydrogenase (EC 1.1.1.22). Genes: EOD42_14885 (A0A437MFG0)
  UDP-alpha-D-glucose + 2 NAD(+) + H2O = UDP-alpha-D-glucuronate + 2 NADH + 3 H(+) [RHEA:23596]

Pathway: UDP-alpha-D-glucuronate biosynthesis (nucleotide-sugar biosynthesis) in Rhodovarius crocodyli.
